Ubiquinone biosynthesis in Inhella crocodyli

Class: Cofactor biosynthesis. Proteins placed by automatic annotation (unreviewed entries).

Member: chorismate lyase (EC 4.1.3.40). Genes: ubiC (EOD73_14610, A0A3S2XPH8)
  chorismate = 4-hydroxybenzoate + pyruvate [RHEA:16505]
Member: 4-hydroxybenzoate polyprenyltransferase (EC 2.5.1.39). Genes: ubiA (EOD73_08315, A0A3S2XVW7)
  all-trans-octaprenyl diphosphate + 4-hydroxybenzoate = 4-hydroxy-3-(all-trans-octaprenyl)benzoate + diphosphate [RHEA:27782]
Member: 2-methoxy-6-polyprenyl-1,4-benzoquinol methylase (EC 2.1.1.201); demethylmenaquinone methyltransferase (EC 2.1.1.163). Genes: ubiE (EOD73_05725, A0A437LSV6)
  a 2-methoxy-6-(all-trans-polyprenyl)benzene-1,4-diol + S-adenosyl-L-methionine = a 5-methoxy-2-methyl-3-(all-trans-polyprenyl)benzene-1,4-diol + S-adenosyl-L-homocysteine + H(+) [RHEA:28286]
  a 2-demethylmenaquinol + S-adenosyl-L-methionine = a menaquinol + S-adenosyl-L-homocysteine + H(+) [RHEA:42640]
Member: 3-demethylubiquinol 3-O-methyltransferase (EC 2.1.1.64); 2-polyprenyl-6-hydroxyphenol methylase (EC 2.1.1.222). Genes: ubiG (EOD73_01420, A0A3S2XYI5)
  a 3-demethylubiquinol + S-adenosyl-L-methionine = a ubiquinol + S-adenosyl-L-homocysteine + H(+) [RHEA:44380]
  a 3-(all-trans-polyprenyl)benzene-1,2-diol + S-adenosyl-L-methionine = a 2-methoxy-6-(all-trans-polyprenyl)phenol + S-adenosyl-L-homocysteine + H(+) [RHEA:31411]
Member: 3-demethoxyubiquinol 3-hydroxylase (EC 1.14.99.60). Genes: coq7 (EOD73_09860, A0A437LM67)
  a 5-methoxy-2-methyl-3-(all-trans-polyprenyl)benzene-1,4-diol + AH2 + O2 = a 3-demethylubiquinol + A + H2O [RHEA:50908]
Other members. Genes: EOD73_16070 (A0A3S2UAS7), EOD73_11445 (A0A3S2UG84), ubiB (EOD73_05670, A0A3S2UYR0)
